Organism: Rahnella woolbedingensis. Proteins placed by automatic annotation (unreviewed entries).

Sub-pathway: (S)-dihydroorotate from bicarbonate
Step 1 of 3: carbamoyl-phosphate synthase (glutamine-hydrolyzing) (EC 6.3.5.5); glutaminase (EC 3.5.1.2). Genes: carA (D6C13_09300, A0A419NA83)
  hydrogencarbonate + L-glutamine + 2 ATP + H2O = carbamoyl phosphate + L-glutamate + 2 ADP + phosphate + 2 H(+) [RHEA:18633]
  L-glutamine + H2O = L-glutamate + NH4(+) [RHEA:15889]
Step 1 of 3: carbamoyl-phosphate synthase (glutamine-hydrolyzing) (EC 6.3.5.5); carbamoyl-phosphate synthase (ammonia) (EC 6.3.4.16). Genes: carB (D6C13_09295, A0A419NA45)
  hydrogencarbonate + L-glutamine + 2 ATP + H2O = carbamoyl phosphate + L-glutamate + 2 ADP + phosphate + 2 H(+) [RHEA:18633]
  hydrogencarbonate + NH4(+) + 2 ATP = carbamoyl phosphate + 2 ADP + phosphate + 2 H(+) [RHEA:18029]
Step 2 of 3: aspartate carbamoyltransferase (EC 2.1.3.2). Genes: pyrB (D6C13_04580, A0A419NDG0)
  carbamoyl phosphate + L-aspartate = N-carbamoyl-L-aspartate + phosphate + H(+) [RHEA:20013]
Step 3 of 3: dihydroorotase (EC 3.5.2.3). Genes: pyrC (D6C13_21235, A0A419N3R1)
  (S)-dihydroorotate + H2O = N-carbamoyl-L-aspartate + H(+) [RHEA:24296]

Sub-pathway: orotate from (S)-dihydroorotate (quinone route)
Step 1 of 1: dihydroorotate dehydrogenase (quinone) (EC 1.3.5.2). Genes: pyrD (D6C13_00130, A0A419NEZ2)
  (S)-dihydroorotate + a quinone = orotate + a quinol [RHEA:30187]

Sub-pathway: UMP from orotate
Step 1 of 2: orotate phosphoribosyltransferase (EC 2.4.2.10). Genes: pyrE (D6C13_12655, A0A419N8A7)
  orotidine 5'-phosphate + diphosphate = orotate + 5-phospho-alpha-D-ribose 1-diphosphate [RHEA:10380]
Step 2 of 2: orotidine-5'-phosphate decarboxylase (EC 4.1.1.23). Genes: pyrF (D6C13_00820, A0A419NF92)
  orotidine 5'-phosphate + H(+) = UMP + CO2 [RHEA:11596]

Pathway: UMP biosynthesis via de novo pathway (pyrimidine metabolism) in Rahnella woolbedingensis.
